9823 (GEMsforTrophicLevels): Pyruvate metabolism
Organism: Sus scrofa
34 reactions and 37 genes.

reaction | equation | compartment | EC | gene rule | PMID
HMR_1568 | acetaldehyde + H2O + NAD+ => acetate + 2 H+ + NADH | cytosol | 1.2.1.4, 1.2.1.5 | ALDH1A3 or ALDH3A1 or ALDH3B2 | 11790142, 2060039, 2549038, 4387261, 8155713, 8328987
HMR_4087 | malate + NAD+ => CO2 + NADH + pyruvate | mitochondria | 1.1.1.38, 1.1.1.39 | ME2 or ME3 | 15989682, 16171388, 4407365, 4778267, 7757881, 8106447
HMR_4143 | ATP + HCO3- + pyruvate => ADP + H+ + OAA + Pi | mitochondria | 6.4.1.1 | PC | 12437512, 7918683
HMR_4103 | GTP + OAA => CO2 + GDP + PEP | mitochondria | 4.1.1.32 | PCK2 | 11851336, 14505680, 728402, 8325643, 8645161
HMR_4280 | H+ + NADH + pyruvate <=> L-lactate + NAD+ | mitochondria | 1.1.1.27 | UEVLD or LDHC | 12042361, 17045662, 7449128, 9927705, 18253497
HMR_4089 | malate + NADP+ => CO2 + NADPH + pyruvate | cytosol | 1.1.1.38, 1.1.1.40 | ME1 or RWDD2A | 15989682, 16171388, 1935931, 4407365, 4778267, 7757881, 8106447
HMR_8512 | D-lactate + NAD+ <=> H+ + NADH + pyruvate | cytosol | 1.1.2.4 | LDHD | -
HMR_4091 | malate + NADP+ => CO2 + NADPH + pyruvate | mitochondria | 1.1.1.38, 1.1.1.40 | ME2 or ME3 | 15989682, 16171388, 1935931, 4407365, 4778267, 7757881, 8106447
HMR_4093 | acetyl-CoA + H2O => acetate + CoA + H+ | cytosol | 3.1.2.1 | ACOT12 | 11322891, 12545200, 16951743, 34392, 6151837, 7696329
HMR_4095 | acetyl-CoA + H2O => acetate + CoA + H+ | mitochondria | 3.1.2.1 | ACOT12 | 11322891, 12545200, 16951743, 34392, 6151837, 7696329
HMR_4101 | GTP + OAA => CO2 + GDP + PEP | cytosol | 4.1.1.32 | PCK1 | 11851336, 14505680, 728402, 8325643, 8645161
HMR_4193 | CDP + H+ + PEP => CTP + pyruvate | cytosol | 2.7.1.40 | PKLR | 1009117, 7154942
HMR_8498 | acetone + H+ + NADPH + O2 => H2O + hydroxyacetone + NADP+ | cytosol | - | CYP2E1 | -
HMR_8499 | H+ + hydroxyacetone + NADPH + O2 => 2 H2O + methylglyoxal + NADP+ | cytosol | - | CYP2E1 | -
HMR_3853 | GSH + methylglyoxal => (R)-S-lactoylglutathione | cytosol | 4.4.1.5 | GLO1 | -
HMR_3857 | (R)-S-lactoylglutathione + H2O => D-lactate + GSH + H+ | cytosol | 3.1.2.6 | HAGHL or HAGH | -
(R)-Lactate:Ferricytochrome-C 2-Oxidoreductase | D-lactate [cytosol] + 2 ferricytochrome C [mitochondria] => 2 ferrocytochrome C [mitochondria] + 2 H+ [cytosol] + pyruvate [cytosol] | several | 1.1.2.4 | LDHD | -
HMR_8502 | (R)-S-lactoylglutathione + H+ + NADH <=> D-lactaldehyde + GSH + NAD+ | cytosol | 1.1.1.1 | ADHFE1 or ADH1C or ADH4 or ADH5 | -
HMR_8504 | D-lactaldehyde + H2O + NAD+ => D-lactate + 2 H+ + NADH | cytosol | 1.2.1.3 | ALDH1B1 or ALDH9A1 or ALDH2 or ALDH7A1 or ALDH3A2 | -
HMR_8509 | D-lactaldehyde + H+ + NADPH => NADP+ + propane-1,2-diol | cytosol | 1.1.1.21, 1.1.1.2 | AKR1A1 or AKR1B1 | -
HMR_8507 | NAD+ + propane-1,2-diol => D-lactaldehyde + H+ + NADH | cytosol | - | ADHFE1 or ADH1C or ADH4 or ADH5 or PTGR3 | -
HMR_8508 | NAD+ + propane-1,2-diol => H+ + lactaldehyde + NADH | cytosol | - | ADHFE1 or ADH1C or ADH4 or ADH5 or PTGR3 | -
Propane-1, 2-Diol:NAD+ 1-Oxidoreductase | H+ + lactaldehyde + NADPH => NADP+ + propane-1,2-diol | cytosol | 1.1.1.21 | AKR1B1 | -
HMR_8503 | H2O + lactaldehyde + NAD+ => 2 H+ + L-lactate + NADH | cytosol | 1.2.1.4, 1.2.1.5 | ALDH1A3 or ALDH9A1 or ALDH7A1 or ALDH3A2 or ALDH3A1 or ALDH3B2 | -
HMR_8514 | 2 ferricytochrome C [mitochondria] + L-lactate [cytosol] => 2 ferrocytochrome C [mitochondria] + 2 H+ [cytosol] + pyruvate [cytosol] | several | 1.1.2.4 | LDHD | -
HMR_3854 | H+ + methylglyoxal + NADH => lactaldehyde + NAD+ | cytosol | 1.1.1.21 | AKR1B1 | -
HMR_8497 | H+ + methylglyoxal + NADPH => hydroxyacetone + NADP+ | cytosol | 1.1.1.21, 1.1.1.2 | AKR1A1 or AKR1B1 | -
HMR_8500 | H+ + hydroxyacetone + NADPH => NADP+ + propane-1,2-diol | cytosol | 1.1.1.21, 1.1.1.2 | AKR1A1 or AKR1B1 | -
HMR_8501 | H+ + methylglyoxal + NADPH => D-lactaldehyde + NADP+ | cytosol | 1.1.1.79, 1.1.1.81 | GRHPR | -
HMR_8506 | H2O + lactaldehyde + NAD+ => 2 H+ + L-lactate + NADH | mitochondria | 1.2.1.3 | ALDH1B1 or ALDH9A1 or ALDH2 or ALDH7A1 or ALDH3A2 | -
HMR_8511 | (R)-S-lactoylglutathione + H2O => D-lactate + GSH + H+ | mitochondria | 3.1.2.6 | HAGHL or HAGH | -
HMR_8516 | DHAP => methylglyoxal + Pi | cytosol | - | AUH | -
HMR_8517 | GAP => methylglyoxal + Pi | cytosol | 4.2.3.3 | - | -
Lactaldehyde Dehydrogenase, Mitochondrial | H2O + NAD+ + D-lactaldehyde => D-lactate + 2 H+ + NADH | mitochondria | 1.2.1.3 | ALDH5A1 or ALDH6A1 or ALDH1B1 or ALDH2 or ALDH18A1 or ALDH4A1 | 15987839, 2296157, 6487654